EMBL GEMs Bordetella pertussis Tohama I: Reactions with no subsystem
Organism: Bordetella pertussis Tohama I
12 reactions and 12 genes.

reaction | equation | compartment | EC | gene rule | PMID
ALCD3: Alcohol dehydrogenase (propanol) | NAD+ + 1-Propanol ⇌ H+ + NADH + Propanal | cytosol | 1.1.1.202 | NP_881418.1 | -
CYSLY3: Cysteine lyase (nadph) | L-Cysteine + H+ + NADPH → L-Alanine + Hydrogen sulfide + NADP+ | cytosol | - | NP_880544.1 | -
Growth: Biomass reaction | 0.000215957 10-Formyltetrahydrofolate + 0.497466 L-Alanine + 0.000215957 S-Adenosyl-L-methionine + 0.286451 L-Arginine + 0.233442 L-Asparagine + 0.233442 L-Aspartate + 52.4155 ATP + 0.00504062 Calcium + 0.00504062 Chloride + 0.000557809 CoA + 9.68419e-05 Co2+ + 0.129292 CTP + 0.000686609 Cu2+ + 0.0886878 L-Cysteine + 0.0253397 DATP + 0.0261638 DCTP + 0.0261638 DGTP + 0.0253397 DTTP + 0.000215957 FAD + 0.00650293 Fe2+ + 0.00756142 Fe3+ + 0.254849 L-Glutamine + 0.254849 L-Glutamate + 0.59329 Glycine + 0.208303 GTP + 47.0666 H2O + 0.0917461 L-Histidine + 0.281354 L-Isoleucine + 0.189029 Potassium + 0.436303 L-Leucine + 0.332324 L-Lysine + 0.148832 L-Methionine + 0.00840103 Magnesium + 0.000215957 5,10-Methylenetetrahydrofolate + 0.000669178 Mn2+ + 9.68419e-05 Menaquinol 8 + 0.00177318 NAD+ + 0.000432883 NADP+ + 0.179414 L-Phenylalanine + 0.214074 L-Proline + 0.000215957 Pyridoxal 5'-phosphate + 0.000215957 Riboflavin + 0.208977 L-Serine + 0.004201 Sulfate + 0.000215957 5,6,7,8-Tetrahydrofolate + 0.000215957 Thiamine diphosphate + 0.245675 L-Threonine + 0.0550478 L-Tryptophan + 0.133541 L-Tyrosine + 0.0968419 Undecaprenyl-diphospho-N-acetylmuramoyl-(N-acetylglucosamine)-L-ala-D-glu-meso-2,6-diaminopimeloyl-D-ala-D-ala + 0.139553 UTP + 0.409798 L-Valine + 0.000330231 Zinc → 52.2462 ADP + 52.2462 H+ + 52.242 Phosphate + 0.749462 Diphosphate | cytosol | - | - | -
CYSS2 | O-Acetyl-L-serine + Thiosulfate → Acetate + S-Sulfo-L-cysteine | cytosol | 2.5.1.47 | NP_879759.1 | -
ECOAH5_2: 3 hydroxyacyl CoA dehydratase  3 hydroxydodecanoyl CoA | (S)-3-Hydroxydodecanoyl-CoA ⇌ H2O + Trans Dodec 2 enoyl CoA | cytosol | - | NP_879467.1 or NP_879499.1 | -
GRXR: Glutaredoxin reductase | Glutaredoxin (oxidized) + 2 Reduced glutathione → Glutaredoxin (reduced) + Oxidized glutathione | cytosol | 1.8.4.2 | NP_879448.1 or NP_879517.1 | -
GTHPe_1: Glutathione peroxidase | Oxidized glutathione + 2 H2O ⇌ 2 Reduced glutathione + Hydrogen peroxide | extracellular space | - | NP_880068.1 | -
HACD1_2: 3 hydroxyacyl CoA dehydrogenase  acetoacetyl CoA | Acetoacetyl-CoA + H+ + NADH ⇌ NAD+ + S 3 Hydroxybutyryl CoA | cytosol | - | NP_879105.1 | -
ECOAH1_2: 3 hydroxyacyl CoA dehydratase  3 hydroxybutanoyl CoA | S 3 Hydroxybutyryl CoA ⇌ Crotonoyl-CoA + H2O | cytosol | - | NP_879467.1 or NP_879499.1 | -
KAT2: 3-ketoacyl-CoA thiolase | 3-Oxohexanoyl-CoA + CoA → Acetyl-CoA + Butanoyl-CoA | cytosol | 2.3.1.9 | NP_879305.1 | -
HMGCOASi: Hydroxymethylglutaryl CoA synthase (ir) | Acetoacetyl-CoA + Acetyl-CoA + H2O → CoA + H+ + Hydroxymethylglutaryl CoA | cytosol | 2.3.3.10 | NP_880760.1 | -
PGM_1: Phosphoglycerate mutase | 3-Phospho-D-glycerate ⇌ D-Glycerate 2-phosphate | cytosol | 5.4.2.12 | NP_880196.1 | -

Genes: NP_881418.1, NP_880544.1, NP_879759.1, NP_879467.1, NP_879499.1, NP_879448.1, NP_879517.1, NP_880068.1, NP_879105.1, NP_880760.1, NP_879305.1, NP_880196.1